Transferases: glycosyltransferases (EC 2.4) in the metabolic network rhea_RHORT of Rhodospirillum rubrum (strain ATCC 11170 / ATH 1.1.1 / DSM 467 / LMG 4362 / NCIMB 8255 / S1)

- S-methyl-5'-thioadenosine phosphorylase: 5'-deoxyadenosine + phosphate <=> adenine + 5-deoxy-alpha-D-ribose 1-phosphate [generic compartment 1]. Genes: Rru_A0361. EC 2.4.2.28
- ATP phosphoribosyltransferase: diphosphate + 1-(5-phospho-beta-D-ribosyl)-ATP <=> 5-phospho-alpha-D-ribose 1-diphosphate + ATP [generic compartment 1]. Genes: Rru_A2772. EC 2.4.2.17
- starch synthase: [(1->4)-alpha-D-glucosyl](n) + ADP-alpha-D-glucose <=> [(1->4)-alpha-D-glucosyl](n+1) + ADP [generic compartment 1]. Genes: Rru_A2245. EC 2.4.1.21
- peptidoglycan glycosyltransferase: [GlcNAc-(1->4)-Mur2Ac(oyl-L-Ala-gamma-D-Glu-L-Lys-D-Ala-D-Ala)](n)-di-trans,octa-cis-undecaprenyl diphosphate + beta-D-GlcNAc-(1->4)-Mur2Ac(oyl-L-Ala-gamma-D-Glu-L-Lys-D-Ala-D-Ala)-di-trans,octa-cis-undecaprenyl diphosphate <=> [GlcNAc-(1->4)-Mur2Ac(oyl-L-Ala-gamma-D-Glu-L-Lys-D-Ala-D-Ala)](n+1)-di-trans,octa-cis-undecaprenyl diphosphate + di-trans,octa-cis-undecaprenyl diphosphate [generic compartment 1]. Genes: Rru_A0027. EC 2.4.99.28
- S-adenosylmethionine:tRNA ribosyltransferase-isomerase: 7-aminomethyl-7-carbaguanosine(34) in tRNA + S-adenosyl-L-methionine <=> epoxyqueuosine(34) in tRNA + adenine + L-methionine [generic compartment 1]. Genes: Rru_A0281. EC 2.4.99.17
- starch synthase (maltosyl-transferring): [(1->4)-alpha-D-glucosyl](n+2) + phosphate <=> [(1->4)-alpha-D-glucosyl](n) + alpha-maltose 1-phosphate [generic compartment 1]. Genes: Rru_A1604. EC 2.4.99.16
- S-methyl-5'-thioadenosine phosphorylase: S-methyl-5'-thioadenosine + phosphate <=> 5-(methylsulfanyl)-alpha-D-ribose 1-phosphate + adenine [generic compartment 1]. Genes: Rru_A0361. EC 2.4.2.28
- adenine phosphoribosyltransferase: diphosphate + AMP <=> 5-phospho-alpha-D-ribose 1-diphosphate + adenine [generic compartment 1]. Genes: Rru_A0607. EC 2.4.2.7
- anthranilate phosphoribosyltransferase: diphosphate + N-(5-phospho-beta-D-ribosyl)anthranilate <=> 5-phospho-alpha-D-ribose 1-diphosphate + anthranilate [generic compartment 1]. Genes: Rru_A1896. EC 2.4.2.18
- undecaprenyldiphospho-muramoylpentapeptide beta-N-acetylglucosaminyltransferase: UDP + di-trans,octa-cis-undecaprenyl diphospho-[N-acetyl-alpha-D-glucosaminyl-(1->4)]-N-acetyl-alpha-D-muramoyl-L-alanyl-D-glutamyl-meso-2,6-diaminopimeloyl-D-alanyl-D-alanine + H(+) <=> UDP-N-acetyl-alpha-D-glucosamine + di-trans,octa-cis-undecaprenyl diphospho-N-acetyl-alpha-D-muramoyl-L-alanyl-D-glutamyl-meso-2,6-diaminopimeloyl-D-alanyl-D-alanine [generic compartment 1]. Genes: Rru_A0950. EC 2.4.1.227
